Pathway: Pantothenate and CoA biosynthesis - Thermoplasmatales archaeon BRNA1
KEGG pathway tar00770
Organism: Thermoplasmatales archaeon BRNA1 (Prokaryotes > Archaea > Thermoplasmatota > unclassified Thermoplasmatales)
Genes are placed on KEGG's reference pathway by orthology. The organism may not use every step.
Only part of this genome's gene assignments is listed here.
Class: Metabolism > Metabolism of cofactors and vitamins

[Reactions]
  D-4'-Phosphopantothenate => (R)-4'-Phosphopantothenoyl-L-cysteine. CTP + D-4'-Phosphopantothenate + L-Cysteine <=> CMP + Diphosphate + (R)-4'-Phosphopantothenoyl-L-cysteine (R04231, EC 6.3.2.5). Catalysed by phosphopantothenoylcysteine decarboxylase / phosphopantothenate---cysteine ligase: TALC_00144.
  (R)-4'-Phosphopantothenoyl-L-cysteine => Pantetheine 4'-phosphate. (R)-4'-Phosphopantothenoyl-L-cysteine <=> Pantetheine 4'-phosphate + CO2 (R03269, EC 4.1.1.36). Catalysed by phosphopantothenoylcysteine decarboxylase / phosphopantothenate---cysteine ligase: TALC_00144.
  Pyruvate => (S)-2-Acetolactate. (S)-2-Acetolactate + CO2 <=> 2 Pyruvate (R00226, EC 2.2.1.6). Catalysed by acetolactate synthase I/II/III large subunit: TALC_01409; acetolactate synthase I/III small subunit: TALC_00065.

[Modules complete in this genome]
  Valine/isoleucine biosynthesis, pyruvate => valine / 2-oxobutanoate => isoleucine (M00019)
